# Predicted complex COL17A1-COL3A1-COL4A4-COL6A3 and others
Organism: Homo sapiens
Complex Portal accession: CPX-21662

Components:
COL3A1 (Collagen alpha-1(III) chain, UniProt P02461)
COL6A3 (Collagen alpha-3(VI) chain, UniProt P12111)
COL4A4 (Collagen alpha-4(IV) chain, UniProt P53420)
LAIR2 (Leukocyte-associated immunoglobulin-like receptor 2, UniProt Q6ISS4)
COL17A1 (Collagen alpha-1(XVII) chain, UniProt Q9UMD9)

hu.MAP: huMAP3_08354.1
Evidence: machine learning method evidence used in automatic assertion (ECO:0008004)